L-threonine degradation via oxydo-reductase pathway in Rhizobium favelukesii

Class: Amino-acid degradation. Proteins placed by automatic annotation (unreviewed entries).

Sub-pathway: glycine from L-threonine
Step 1 of 2: L-threonine 3-dehydrogenase (EC 1.1.1.103). Genes: tdh (LPU83_2853, W6RCD5)
  L-threonine + NAD(+) = (2S)-2-amino-3-oxobutanoate + NADH + H(+) [RHEA:13161]
Step 2 of 2: glycine C-acetyltransferase (EC 2.3.1.29). Genes: kbl (LPU83_2854, W6RDY4)
  glycine + acetyl-CoA = (2S)-2-amino-3-oxobutanoate + CoA [RHEA:20736]
